Cell cycle organisation > mitosis and meiosis > meiotic recombination > meiotic double strand break processing > MRE11-RAD50-NBS1 (MRN) complex
Ananas comosus, MapMan bin assignment (PLAZA 5.0)

Identifier: 13.3.5.3.1
Parent bin: Cell cycle organisation > mitosis and meiosis > meiotic recombination > meiotic double strand break processing
Child terms with annotated genes: Cell cycle organisation > mitosis and meiosis > meiotic recombination > meiotic double strand break processing > MRE11-RAD50-NBS1 (MRN) complex > component MRE11 (1); Cell cycle organisation > mitosis and meiosis > meiotic recombination > meiotic double strand break processing > MRE11-RAD50-NBS1 (MRN) complex > component RAD50 (1); Cell cycle organisation > mitosis and meiosis > meiotic recombination > meiotic double strand break processing > MRE11-RAD50-NBS1 (MRN) complex > component NBS1 (1)

Cell cycle organisation > mitosis and meiosis > meiotic recombination > meiotic double strand break processing > MRE11-RAD50-NBS1 (MRN) complex > component MRE11 (1):
- Aco008496

Cell cycle organisation > mitosis and meiosis > meiotic recombination > meiotic double strand break processing > MRE11-RAD50-NBS1 (MRN) complex > component RAD50 (1):
Aco016109

Cell cycle organisation > mitosis and meiosis > meiotic recombination > meiotic double strand break processing > MRE11-RAD50-NBS1 (MRN) complex > component NBS1 (1):
- Aco007681
